Methylglyoxal degradation in Idiomarina fontislapidosi

Class: Secondary metabolite metabolism. Proteins placed by automatic annotation (unreviewed entries).

Sub-pathway: (R)-lactate from methylglyoxal
Step 1 of 2: lactoylglutathione lyase (EC 4.4.1.5). Genes: gloA (CWE25_12170, A0A432XP32)
  (R)-S-lactoylglutathione = methylglyoxal + glutathione [RHEA:19069]
Step 2 of 2: hydroxyacylglutathione hydrolase (EC 3.1.2.6). Genes: gloB (CWE25_10795, A0A432XRT0)
  an S-(2-hydroxyacyl)glutathione + H2O = a 2-hydroxy carboxylate + glutathione + H(+) [RHEA:21864]
